Pathway: Biosynthesis of various other secondary metabolites - Cutibacterium modestum
KEGG pathway prl00997
Organism: Cutibacterium modestum (Prokaryotes > Bacteria > Actinomycetota > Cutibacterium)
Projected from a reference pathway through KEGG orthologs, so not all of it need apply to this organism.
Class: Metabolism > Biosynthesis of other secondary metabolites

[Reactions]
* Dimethylallyl diphosphate + Isopentenyl diphosphate <=> Diphosphate + Geranyl diphosphate (R01658, EC 2.5.1.1). Catalysed by geranylgeranyl diphosphate synthase, type I: BCB70_00250.
* Geranyl diphosphate + Isopentenyl diphosphate <=> Diphosphate + trans,trans-Farnesyl diphosphate (R02003, EC 2.5.1.10). Catalysed by geranylgeranyl diphosphate synthase, type I: BCB70_00250.
* trans,trans-Farnesyl diphosphate + Isopentenyl diphosphate <=> Diphosphate + Geranylgeranyl diphosphate (R02061, EC 2.5.1.29). Catalysed by geranylgeranyl diphosphate synthase, type I: BCB70_00250.
* L-Ornithine <=> D-Ornithine (R00672, EC 5.1.1.12). Catalysed by ornithine racemase: BCB70_06930.
